Organism: Candidatus Izimaplasma bacterium HR1, genome GCA_000755705.1 (Mycoplasmota); 2 of 3 orthologous groups of one pathway present.

- LipA, Lipoate synthase (COG0320; EC 2.8.1.8): KQ51_01095 (AIO18972.1, 612 aa)
  [[Fe-S] cluster scaffold protein carrying a second [4Fe-4S](2+) cluster] + N(6)-octanoyl-L-lysyl-[protein] + 2 oxidized [2Fe-2S]-[ferredoxin] + 2 S-adenosyl-L-methionine + 4 H(+) = [[Fe-S] cluster scaffold protein] + N(6)-[(R)-dihydrolipoyl]-L-lysyl-[protein] + 4 Fe(3+) + 2 hydrogen sulfide + 2 5'-deoxyadenosine + 2 L-methionine + 2 reduced [2Fe-2S]-[ferredoxin]
- LplA, Lipoate-protein ligase A (COG0095; EC 6.3.1.20): KQ51_01095 (AIO18972.1, 612 aa)
  L-lysyl-[lipoyl-carrier protein] + (R)-lipoate + ATP = N(6)-[(R)-lipoyl]-L-lysyl-[lipoyl-carrier protein] + AMP + diphosphate + H(+)
Not found in this genome: LipB (COG0321)

Pathway or system: Lipoate biosynthesis.
